One subsystem of EMBL GEMs Luteipulveratus halotolerans C296001, a genome-scale metabolic model of Luteipulveratus halotolerans C296001: 3 reactions and 6 genes.
The model file names no subsystems; reactions are grouped by the subsystem or pathway that their identifiers have in BiGG, VMH, KEGG or MetaCyc, so a group may be only a fragment of its pathway.

reaction | equation | compartment | EC | gene rule | PMID
Acyl-CoA dehydrogenase (butanoyl-CoA) | Crotonoyl-CoA + H+ + Nicotinamide adenine dinucleotide - reduced => Butanoyl-CoA + Nicotinamide adenine dinucleotide | cytosol | 1.3.99.2 | WP_050670194.1 or WP_050670605.1 or WP_050671902.1 | -
Acyl-CoA dehydrogenase (hexanoyl-CoA) | H+ + Trans-Hex-2-enoyl-CoA + Nicotinamide adenine dinucleotide - reduced => Hexanoyl-CoA (n-C6:0CoA) + Nicotinamide adenine dinucleotide | cytosol | 1.3.1.44 | WP_050670605.1 or WP_050671902.1 | -
Fatty acid  CoA ligase  tetradecanoate | ATP + Coenzyme A + Tetradecanoate (n-C14:0) => AMP + Diphosphate + Tetradecanoyl-CoA (n-C14:0CoA) | cytosol | - | WP_050668512.1 or WP_050670776.1 or WP_050671440.1 | -

Subsystem: Fatty Acid Degradation